Biosynthesis of various plant secondary metabolites - Halosquirtibacter xylanolyticus
KEGG pathway hxy00999
Organism: Halosquirtibacter xylanolyticus (Prokaryotes > Bacteria > Bacteroidota > Halosquirtibacter)
The steps and any description are KEGG's general ones. This genome's genes are matched to them by orthology.
Only part of this genome's gene assignments is listed here.
Class: Metabolism > Biosynthesis of other secondary metabolites

[Reactions]
* L-Methionine => S-Adenosyl-L-methionine. Orthophosphate + Diphosphate + S-Adenosyl-L-methionine <=> ATP + L-Methionine + H2O (R00177, EC 2.5.1.6). Catalysed by S-adenosylmethionine synthetase: metK (K5X82_11485).
* cis-beta-D-Glucosyl-2-hydroxycinnamate => cis-2-Hydroxycinnamate. cis-beta-D-Glucosyl-2-hydroxycinnamate + H2O <=> cis-2-Hydroxycinnamate + D-Glucose (R04998, EC 3.2.1.21). Catalysed by beta-glucosidase: K5X82_00345, K5X82_03810, K5X82_03995, K5X82_14860.
